Aminoacyl-tRNA synthetases in cyanobacterium endosymbiont of Epithemia turgida

Genome GCF_000829235.1 (Cyanobacteriota); 23 of 26 orthologous groups present.

- AlaS, Alanyl-tRNA synthetase (COG0013; EC 6.1.1.7): ETSB_RS03055 (WP_171816387.1, 882 aa)
  tRNA(Ala) + L-alanine + ATP = L-alanyl-tRNA(Ala) + AMP + diphosphate
- AsnS, Aspartyl/asparaginyl-tRNA synthetase (COG0017; EC 6.1.1.22): ETSB_RS04020 (WP_044106439.1, 463 aa)
  tRNA(Asn) + L-asparagine + ATP = L-asparaginyl-tRNA(Asn) + AMP + diphosphate + H(+)
- ArgS, Arginyl-tRNA synthetase (COG0018; EC 6.1.1.19): ETSB_RS08005 (WP_044107328.1, 585 aa)
  tRNA(Arg) + L-arginine + ATP = L-arginyl-tRNA(Arg) + AMP + diphosphate
- AspS, Aspartyl-tRNA synthetase (COG0173; EC 6.1.1.12): ETSB_RS00760 (WP_044105704.1, 598 aa)
  tRNA(Asp) + L-aspartate + ATP = L-aspartyl-tRNA(Asp) + AMP + diphosphate
- CysS, Cysteinyl-tRNA synthetase (COG0215; EC 6.1.1.16): ETSB_RS01110 (WP_044105806.1, 479 aa)
  tRNA(Cys) + L-cysteine + ATP = L-cysteinyl-tRNA(Cys) + AMP + diphosphate
- GatA, Asp-tRNAAsn/Glu-tRNAGln amidotransferase A subunit or related amidase (COG0154; EC 6.3.5.7): ETSB_RS00940 (WP_044105758.1, 467 aa), ETSB_RS01470 (WP_044105876.1, 482 aa)
  L-glutamyl-tRNA(Gln) + L-glutamine + ATP + H2O = L-glutaminyl-tRNA(Gln) + L-glutamate + ADP + phosphate + H(+)
- GatB, Asp-tRNAAsn/Glu-tRNAGln amidotransferase B subunit (COG0064): ETSB_RS01785 (WP_044105934.1, 495 aa)
- GatC, Asp-tRNAAsn/Glu-tRNAGln amidotransferase C subunit (COG0721): ETSB_RS06985 (WP_044107108.1, 98 aa)
- GlyS, Glycyl-tRNA synthetase beta subunit (COG0751; EC 6.1.1.14): ETSB_RS04040 (WP_044106447.1, 711 aa)
  tRNA(Gly) + glycine + ATP = glycyl-tRNA(Gly) + AMP + diphosphate
- GlyQ, Glycyl-tRNA synthetase alpha subunit (COG0752; EC 6.1.1.14): ETSB_RS04220 (WP_044106493.1, 290 aa)
  tRNA(Gly) + glycine + ATP = glycyl-tRNA(Gly) + AMP + diphosphate
- HisS, Histidyl-tRNA synthetase (COG0124; EC 6.1.1.21): ETSB_RS06750 (WP_044107065.1, 425 aa)
  tRNA(His) + L-histidine + ATP = L-histidyl-tRNA(His) + AMP + diphosphate + H(+)
- IleS, Isoleucyl-tRNA synthetase (COG0060; EC 6.1.1.5): ETSB_RS06695 (WP_044107053.1, 956 aa)
  tRNA(Ile) + L-isoleucine + ATP = L-isoleucyl-tRNA(Ile) + AMP + diphosphate
- LeuS, Leucyl-tRNA synthetase (COG0495; EC 6.1.1.4): ETSB_RS01630 (WP_044105908.1, 854 aa)
  tRNA(Leu) + L-leucine + ATP = L-leucyl-tRNA(Leu) + AMP + diphosphate
- LysU, Lysyl-tRNA synthetase (class II) (COG1190; EC 6.1.1.6): ETSB_RS05410 (WP_145972240.1, 515 aa)
  tRNA(Lys) + L-lysine + ATP = L-lysyl-tRNA(Lys) + AMP + diphosphate
- MetG, Methionyl-tRNA synthetase (COG0143; EC 6.1.1.10): ETSB_RS05650 (WP_044106832.1, 533 aa)
  tRNA(Met) + L-methionine + ATP = L-methionyl-tRNA(Met) + AMP + diphosphate
- PheS, Phenylalanyl-tRNA synthetase alpha subunit (COG0016; EC 6.1.1.20): ETSB_RS05225 (WP_044106729.1, 334 aa)
  tRNA(Phe) + L-phenylalanine + ATP = L-phenylalanyl-tRNA(Phe) + AMP + diphosphate + H(+)
- PheT, Phenylalanyl-tRNA synthetase beta subunit (COG0072; EC 6.1.1.20): ETSB_RS06110 (WP_044106928.1, 812 aa)
  tRNA(Phe) + L-phenylalanine + ATP = L-phenylalanyl-tRNA(Phe) + AMP + diphosphate + H(+)
- ProS, Prolyl-tRNA synthetase (COG0442; EC 6.1.1.15): ETSB_RS04915 (WP_044106653.1, 608 aa)
  tRNA(Pro) + L-proline + ATP = L-prolyl-tRNA(Pro) + AMP + diphosphate
- SerS, Seryl-tRNA synthetase (COG0172; EC 6.1.1.11): ETSB_RS02635 (WP_044106112.1, 427 aa)
  (1) tRNA(Ser) + L-serine + ATP = L-seryl-tRNA(Ser) + AMP + diphosphate + H(+). (2) tRNA(Sec) + L-serine + ATP = L-seryl-tRNA(Sec) + AMP + diphosphate + H(+)
- TrpS, Tryptophanyl-tRNA synthetase (COG0180; EC 6.1.1.2): ETSB_RS00975 (WP_044105770.1, 336 aa)
  tRNA(Trp) + L-tryptophan + ATP = L-tryptophyl-tRNA(Trp) + AMP + diphosphate + H(+)
- TyrS, Tyrosyl-tRNA synthetase (COG0162; EC 6.1.1.1): ETSB_RS00965 (WP_044105766.1, 407 aa)
  tRNA(Tyr) + L-tyrosine + ATP = L-tyrosyl-tRNA(Tyr) + AMP + diphosphate + H(+)
- ThrS, Threonyl-tRNA synthetase (COG0441; EC 6.1.1.3): ETSB_RS01115 (WP_044105807.1, 610 aa)
  tRNA(Thr) + L-threonine + ATP = L-threonyl-tRNA(Thr) + AMP + diphosphate + H(+)
- ValS, Valyl-tRNA synthetase (COG0525; EC 6.1.1.9): ETSB_RS02910 (WP_044106171.1, 909 aa)
  tRNA(Val) + L-valine + ATP = L-valyl-tRNA(Val) + AMP + diphosphate
Not found in this genome: GRS1 (COG0423), LysS (COG1384), SepRS (COG2024)
